A KEGG organism pathway
Organism: Pseudomonas xanthosomatis (Prokaryotes > Bacteria > other Gammaproteobacteria > Pseudomonas)
Derived from the reference map by orthology, which does not show that the pathway is active here.

## Reactions
- Formaldehyde => Formate. Formaldehyde + NAD+ + H2O <=> Formate + NADH + H+ (R00604, EC 1.2.1.46). Catalysed by glutathione-independent formaldehyde dehydrogenase: fdhA (KSS93_00070).
- trans-3-Chloro-2-propene-1-ol => trans-3-Chloroallyl aldehyde. trans-3-Chloro-2-propene-1-ol + NAD+ <=> trans-3-Chloroallyl aldehyde + NADH + H+ (R05233, EC 1.1.1.1). Catalysed by S-(hydroxymethyl)glutathione dehydrogenase / alcohol dehydrogenase: KSS93_23385; alcohol dehydrogenase: yiaY (KSS93_16355).
- cis-3-Chloro-2-propene-1-ol => cis-3-Chloroallyl aldehyde. cis-3-Chloro-2-propene-1-ol + NAD+ <=> cis-3-Chloroallyl aldehyde + NADH + H+ (R05234, EC 1.1.1.1). Catalysed by S-(hydroxymethyl)glutathione dehydrogenase / alcohol dehydrogenase: KSS93_23385; alcohol dehydrogenase: yiaY.

The pathway described above: Chloroalkane and chloroalkene degradation - Pseudomonas xanthosomatis
KEGG pathway pxa00625
Class: Metabolism > Xenobiotics biodegradation and metabolism
